Riboflavin biosynthesis in Ulvibacterium marinum

Class: Cofactor biosynthesis. Proteins placed by automatic annotation (unreviewed entries).

Sub-pathway: 2-hydroxy-3-oxobutyl phosphate from D-ribulose 5-phosphate
Step 1 of 1: 3,4-dihydroxy-2-butanone-4-phosphate synthase (EC 4.1.99.12). Genes: ribB (D7Z94_10440, A0A3B0C6L9)
  D-ribulose 5-phosphate = (2S)-2-hydroxy-3-oxobutyl phosphate + formate + H(+) [RHEA:18457]

Sub-pathway: 5-amino-6-(D-ribitylamino)uracil from GTP
Step 2 of 4: diaminohydroxyphosphoribosylaminopyrimidine deaminase (EC 3.5.4.26); 5-amino-6-(5-phosphoribosylamino)uracil reductase (EC 1.1.1.193). Genes: ribD (D7Z94_11485, A0A3B0C6P0)
  2,5-diamino-6-hydroxy-4-(5-phosphoribosylamino)-pyrimidine + H2O + H(+) = 5-amino-6-(5-phospho-D-ribosylamino)uracil + NH4(+) [RHEA:21868]
  5-amino-6-(5-phospho-D-ribitylamino)uracil + NADP(+) = 5-amino-6-(5-phospho-D-ribosylamino)uracil + NADPH + H(+) [RHEA:17845]

Sub-pathway: riboflavin from 2-hydroxy-3-oxobutyl phosphate and 5-amino-6-(D-ribitylamino)uracil
Step 1 of 2: 6,7-dimethyl-8-ribityllumazine synthase (EC 2.5.1.78). Genes: ribH (D7Z94_24055, A0A3B0BVF5)
  (2S)-2-hydroxy-3-oxobutyl phosphate + 5-amino-6-(D-ribitylamino)uracil = 6,7-dimethyl-8-(1-D-ribityl)lumazine + phosphate + 2 H2O + H(+) [RHEA:26152]
